Organism: Luteimonas terrae. Proteins placed by automatic annotation (unreviewed entries).

Sub-pathway: L-kynurenine from L-tryptophan
Step 1 of 2: tryptophan 2,3-dioxygenase (EC 1.13.11.11). Genes: kynA (E2F49_12030, A0A4R5U6P7)
  L-tryptophan + O2 = N-formyl-L-kynurenine [RHEA:24536]

Pathway: L-tryptophan degradation via kynurenine pathway (amino-acid degradation) in Luteimonas terrae.
